Pathway: Phosphotransferase system (PTS) - Caldichromatium japonicum
KEGG pathway cjap02060
Organism: Caldichromatium japonicum (Prokaryotes > Bacteria > other Gammaproteobacteria > Caldichromatium)
Genes are placed on KEGG's reference pathway by orthology. The organism may not use every step.
Class: Environmental Information Processing > Membrane transport

Interactions and regulation (reference wiring, genes placed by orthology):
* ptsP activates GWK36_01780 [ptsH] by phosphorylation.
* GWK36_01780 [ptsH] activates GWK36_01785 [manXa] by phosphorylation.
* GWK36_01785 [manXa] is linked to D-Mannose 6-phosphate (relation type not given).
* D-Mannose is linked to GWK36_01785 [manXa] (relation type not given).
* Nitrogen is linked to ptsN (relation type not given).

Genes:
* ptsP (GWK36_01775): phosphoenolpyruvate--protein phosphotransferase [K08483; EC 2.7.3.9]
* GWK36_01780: HPr family phosphocarrier protein [K02784]
* GWK36_01785: PTS sugar transporter subunit IIA [K02793; EC 2.7.1.191]
* ptsP (GWK36_10830): phosphoenolpyruvate--protein phosphotransferase [K08484; EC 2.7.3.9]
* ptsN (GWK36_01800): PTS IIA-like nitrogen regulatory protein PtsN [K02806; EC 2.7.1.-]
